Glycolysis in Corynebacterium occultum

Class: Carbohydrate degradation. Proteins placed by automatic annotation (unreviewed entries).

Sub-pathway: D-glyceraldehyde 3-phosphate and glycerone phosphate from D-glucose
Step 2 of 4: glucose-6-phosphate isomerase (EC 5.3.1.9). Genes: pgi (COCCU_03910, A0A6B8W9Q5)
  alpha-D-glucose 6-phosphate = beta-D-fructose 6-phosphate [RHEA:11816]
Step 3 of 4: 6-phosphofructokinase (EC 2.7.1.11). Genes: pfkA (COCCU_06010, A0A6B8W8D0)
  beta-D-fructose 6-phosphate + ATP = beta-D-fructose 1,6-bisphosphate + ADP + H(+) [RHEA:16109]
Step 4 of 4: fructose-bisphosphate aldolase (EC 4.1.2.13). Genes: fba (COCCU_12445, A0A6B8VZG6)
  beta-D-fructose 1,6-bisphosphate = D-glyceraldehyde 3-phosphate + dihydroxyacetone phosphate [RHEA:14729]

Sub-pathway: D-glyceraldehyde 3-phosphate from glycerone phosphate
Step 1 of 1: triose-phosphate isomerase (EC 5.3.1.1). Genes: tpiA (COCCU_07725, A0A6B8WM88)
  D-glyceraldehyde 3-phosphate = dihydroxyacetone phosphate [RHEA:18585]

Sub-pathway: pyruvate from D-glyceraldehyde 3-phosphate
Step 2 of 5: phosphoglycerate kinase (EC 2.7.2.3). Genes: pgk (COCCU_07730, A0A6B8VWK3)
  (2R)-3-phosphoglycerate + ATP = (2R)-3-phospho-glyceroyl phosphate + ADP [RHEA:14801]
Step 3 of 5: phosphoglycerate mutase (2,3-diphosphoglycerate-dependent) (EC 5.4.2.11); phosphoglycerate mutase (2,3-diphosphoglycerate-independent) (EC 5.4.2.12). Genes: gpmA (COCCU_01890, A0A6B8W2Y6)
  (2R)-2-phosphoglycerate = (2R)-3-phosphoglycerate [RHEA:15901]
Step 4 of 5: phosphopyruvate hydratase (EC 4.2.1.11). Genes: eno (COCCU_04560, A0A6B8VUV0)
  (2R)-2-phosphoglycerate = phosphoenolpyruvate + H2O [RHEA:10164]
Step 5 of 5: pyruvate kinase (EC 2.7.1.40). Genes: pyk1 (COCCU_09100, A0A6B8W2M9)
  pyruvate + ATP = phosphoenolpyruvate + ADP + H(+) [RHEA:18157]

Not placed at a step:
Other members. Genes: pyk2 (COCCU_13325, A0A6B8W4S1)
